Betaine biosynthesis via choline pathway in Saccharomonospora cyanea NA-134

Class: Amine and polyamine biosynthesis. Proteins placed by automatic annotation (unreviewed entries).

Sub-pathway: betaine aldehyde from choline (cytochrome c reductase route)
Step 1 of 1: choline dehydrogenase (EC 1.1.99.1). Genes: SaccyDRAFT_4218 (H5XL04)
  choline + A = betaine aldehyde + AH2 [RHEA:17433]
